Organism: Microbacterium hatanonis. Proteins placed by automatic annotation (unreviewed entries).

Sub-pathway: AMP from ADP
Step 1 of 1: adenylate kinase (EC 2.7.4.3). Genes: adk (FVP77_15325, A0A5C8HVW6)
  AMP + ATP = 2 ADP [RHEA:12973]

Sub-pathway: AMP from adenine
Step 1 of 1: adenine phosphoribosyltransferase (EC 2.4.2.7). Genes: apt (FVP77_11140, A0A5C8HUB6)
  AMP + diphosphate = 5-phospho-alpha-D-ribose 1-diphosphate + adenine [RHEA:16609]

Pathway: AMP biosynthesis via salvage pathway (purine metabolism) in Microbacterium hatanonis.
